OGLUM04G27370 targets
Oryza glumaepatula, PlantRegMap

Method: promoter scan with the factor's binding motif, no further support

Genes with the motif in their promoter (705):
OGLUM08G03090, OGLUM11G20410, OGLUM01G49470, OGLUM06G24530, OGLUM07G18260, OGLUM08G02320, OGLUM06G12220, OGLUM08G24710, OGLUM06G13630, OGLUM01G27760, OGLUM11G05720, OGLUM02G25260, OGLUM04G11560, OGLUM02G09000, OGLUM09G19540, OGLUM02G00030, OGLUM04G11740, OGLUM01G43580, OGLUM06G07530, OGLUM04G10180, OGLUM05G10450, OGLUM08G22110, OGLUM01G08920, OGLUM02G21000, OGLUM01G04560,
OGLUM07G21410, OGLUM01G02110, OGLUM01G07900, OGLUM05G16260, OGLUM10G19790, EPlOGLuG00000001009, OGLUM06G21220, OGLUM04G15060, OGLUM03G17740, OGLUM08G11410, OGLUM03G41080, OGLUM04G01480, OGLUM04G09300, OGLUM03G39910, OGLUM09G06590, OGLUM08G11610, OGLUM07G22570, OGLUM06G13890, OGLUM11G06870, OGLUM11G03720, OGLUM03G32400, OGLUM10G18610, OGLUM07G04420, OGLUM02G30900, OGLUM01G10270,
EPlOGLuG00000003311, OGLUM03G12530, OGLUM04G13050, OGLUM10G06280, OGLUM02G09820, OGLUM04G25280, OGLUM09G04180, OGLUM12G21830, OGLUM10G08290, OGLUM01G01950, OGLUM01G29810, OGLUM11G04440, OGLUM06G01820, OGLUM03G14410, OGLUM06G14660, OGLUM03G23030, OGLUM01G26140, OGLUM04G08720, OGLUM05G11090, OGLUM04G10390, OGLUM03G16080, OGLUM05G19760, OGLUM09G17160, OGLUM07G04430, OGLUM06G20340,
OGLUM01G47430, OGLUM02G01120, OGLUM10G10140, OGLUM07G09660, OGLUM06G12280, OGLUM02G33550, OGLUM05G06340, OGLUM06G01900, OGLUM02G06530, OGLUM02G15670, OGLUM03G22770, OGLUM08G05020, OGLUM01G24590, OGLUM04G19020, OGLUM06G25740, OGLUM03G07920, OGLUM11G07840, OGLUM11G12120, OGLUM03G10650, OGLUM10G15450, OGLUM01G01930, OGLUM02G09970, OGLUM08G11400, OGLUM02G02580, OGLUM03G25530,
OGLUM03G40140, OGLUM06G00660, OGLUM01G41860, OGLUM03G36260, EPlOGLuG00000001248, OGLUM03G30970, EPlOGLuG00000000084, OGLUM11G03490, OGLUM04G10620, OGLUM06G01200, OGLUM09G02700, OGLUM09G00760, OGLUM09G17620, OGLUM08G08010, OGLUM09G03220, EPlOGLuG00000003169, OGLUM01G35850, OGLUM07G20800, OGLUM09G02310, OGLUM02G34660, OGLUM03G30110, OGLUM11G10060, OGLUM02G09620, OGLUM01G06750, OGLUM08G01570,
OGLUM12G19100, OGLUM01G20720, OGLUM02G13390, OGLUM01G45010, OGLUM05G05390, OGLUM01G06140, OGLUM05G22000, OGLUM07G20870, OGLUM02G12120, OGLUM08G17300, OGLUM06G23200, OGLUM08G23010, OGLUM02G27900, OGLUM03G21220, OGLUM07G15870, OGLUM12G05300, OGLUM03G28120, OGLUM01G28340, OGLUM04G01500, OGLUM08G05970, OGLUM05G13200, OGLUM11G12350, OGLUM10G02600, OGLUM11G06040, OGLUM12G09440,
OGLUM10G11890, OGLUM01G15100, OGLUM03G18960, OGLUM08G19960, OGLUM02G38440, OGLUM12G20070, OGLUM01G47000, OGLUM07G25050, OGLUM06G04280, OGLUM09G07930, OGLUM03G32390, OGLUM09G09580, OGLUM12G00370, EPlOGLuG00000000080, OGLUM02G14970, OGLUM03G39260, EPlOGLuG00000000985, OGLUM01G45450, OGLUM05G17200, OGLUM11G21390, OGLUM09G04280, OGLUM06G09550, OGLUM09G01240, OGLUM09G00850, OGLUM02G09350,
OGLUM01G43960, OGLUM01G42520, OGLUM02G23130, OGLUM08G06480, OGLUM10G15240, OGLUM08G01530, OGLUM06G27170, OGLUM12G13860, OGLUM02G39220, OGLUM09G20100, OGLUM02G02430, OGLUM04G08310, OGLUM11G22520, OGLUM05G14620, OGLUM02G07180, EPlOGLuG00000003208, OGLUM04G15110, OGLUM05G07210, OGLUM08G10000, OGLUM02G37890, EPlOGLuG00000000127, OGLUM07G03150, OGLUM03G01960, OGLUM07G07120, OGLUM05G08080,
OGLUM02G39350, OGLUM01G14780, OGLUM01G36560, OGLUM03G30760, OGLUM03G11710, OGLUM09G11590, EPlOGLuG00000001974, OGLUM03G31330, OGLUM05G01440, OGLUM04G19640, OGLUM06G23800, OGLUM01G23410, OGLUM06G17810, OGLUM08G13890, OGLUM12G20710, OGLUM07G02040, OGLUM08G22320, OGLUM04G18760, OGLUM08G01640, OGLUM10G02390, OGLUM05G07910, OGLUM03G09590, OGLUM03G11810, OGLUM11G00500, OGLUM10G19810,
OGLUM02G18370, OGLUM01G32430, OGLUM02G34110, OGLUM05G18620, EPlOGLuG00000003267, OGLUM09G10100, OGLUM01G10520, OGLUM03G27000, EPlOGLuG00000002306, OGLUM06G09000, OGLUM09G14110, OGLUM05G15900, OGLUM11G21360, OGLUM03G15730, OGLUM03G09770, OGLUM01G02040, OGLUM01G49670, OGLUM05G18490, OGLUM11G16770, OGLUM10G05000, OGLUM05G14950, OGLUM01G17880, OGLUM11G03730, OGLUM04G27220, OGLUM06G06770,
OGLUM04G07640, OGLUM02G00040, OGLUM11G04470, OGLUM07G11560, OGLUM05G23560, OGLUM10G08800, OGLUM11G10400, OGLUM09G07370, OGLUM06G22980, OGLUM01G33570, OGLUM03G12130, OGLUM06G08100, OGLUM08G02970, OGLUM03G16860, OGLUM01G46190, OGLUM04G27730, OGLUM09G21220, OGLUM07G09740, OGLUM03G02290, OGLUM02G27020, OGLUM02G38720, OGLUM12G21980, OGLUM10G01210, OGLUM01G45670, OGLUM06G26630,
OGLUM06G11830, OGLUM04G06490, OGLUM03G07610, OGLUM10G13810, OGLUM04G14450, OGLUM02G31520, OGLUM06G01270, OGLUM05G29190, OGLUM11G15630, OGLUM06G22990, OGLUM01G23990, OGLUM06G22530, OGLUM03G05860, OGLUM01G18520, OGLUM11G14130, OGLUM05G06290, OGLUM08G21420, OGLUM05G27120, OGLUM03G07950, OGLUM05G06870, OGLUM11G14790, OGLUM12G02220, OGLUM03G19610, OGLUM03G33700, OGLUM11G10900,
OGLUM08G11700, OGLUM01G14200, OGLUM12G18130, OGLUM04G12240, OGLUM06G25010, OGLUM12G15680, OGLUM09G03090, OGLUM07G18420, OGLUM08G11160, OGLUM12G21340, OGLUM07G09140, OGLUM07G20070, OGLUM08G07800, OGLUM01G13860, OGLUM10G03690, OGLUM04G07850, EPlOGLuG00000000632, OGLUM03G32920, OGLUM08G08760, OGLUM01G35590, OGLUM08G00380, OGLUM03G12540, OGLUM12G09750, OGLUM02G22690, OGLUM04G26360,
OGLUM05G07180, OGLUM06G07310, OGLUM10G06850, OGLUM01G25790, OGLUM09G16560, OGLUM09G13760, OGLUM10G18620, OGLUM07G06780, OGLUM05G10770, OGLUM09G20320, OGLUM02G30910, OGLUM07G21040, EPlOGLuG00000002755, OGLUM01G00680, OGLUM03G08190, OGLUM07G06060, OGLUM10G01860, OGLUM03G00450, OGLUM02G35120, OGLUM06G20140, OGLUM01G17950, OGLUM04G10860, OGLUM11G20250, OGLUM03G25020, OGLUM05G25790,
OGLUM12G06750, EPlOGLuG00000000269, OGLUM05G12640, OGLUM03G40090, OGLUM02G04700, OGLUM05G24430, OGLUM05G01710, OGLUM03G31800, OGLUM04G13930, OGLUM03G09870, OGLUM12G11290, OGLUM08G23660, OGLUM02G20990, OGLUM10G00910, OGLUM12G10990, OGLUM01G22510, OGLUM01G21190, OGLUM02G18120, OGLUM01G22500, OGLUM08G22160, OGLUM08G05360, OGLUM01G21340, OGLUM06G00510, OGLUM01G44440, OGLUM01G09690,
OGLUM04G02840, OGLUM06G24540, OGLUM09G04160, OGLUM06G02710, OGLUM06G19640, OGLUM01G13290, EPlOGLuG00000003372, OGLUM05G23720, OGLUM08G24700, OGLUM06G21260, OGLUM09G09640, OGLUM11G10880, OGLUM02G26970, OGLUM12G11210, OGLUM02G39400, OGLUM03G08860, OGLUM08G14230, OGLUM06G28700, EPlOGLuG00000003207, OGLUM04G20710, OGLUM07G24830, OGLUM04G14100, OGLUM12G04340, OGLUM08G03740, OGLUM05G04100,
OGLUM07G10270, OGLUM09G06800, OGLUM06G12850, OGLUM08G23970, OGLUM03G11520, OGLUM06G28610, OGLUM05G21700, OGLUM09G05590, OGLUM01G33530, OGLUM01G02480, OGLUM06G24180, OGLUM07G15290, OGLUM03G13370, OGLUM01G33330, OGLUM04G29850, EPlOGLuG00000002208, OGLUM09G05480, OGLUM03G39270, OGLUM04G30730, OGLUM01G43740, OGLUM01G20150, OGLUM09G18030, OGLUM09G09750, OGLUM02G31810, OGLUM08G13070,
OGLUM05G05060, OGLUM04G06380, OGLUM04G11430, OGLUM12G16600, OGLUM03G34190, OGLUM02G34690, OGLUM03G21960, OGLUM08G06380, OGLUM06G18730, EPlOGLuG00000000059, OGLUM03G39180, OGLUM08G08430, OGLUM04G06610, OGLUM04G30720, OGLUM06G21270, OGLUM05G23410, OGLUM05G06970, OGLUM06G27700, OGLUM01G10280, OGLUM03G07940, OGLUM03G24140, OGLUM07G11580, OGLUM03G20220, OGLUM10G15640, OGLUM06G07650,
OGLUM07G11870, OGLUM04G05380, OGLUM06G24320, OGLUM07G03210, OGLUM09G16270, OGLUM02G15950, OGLUM01G48870, OGLUM03G38950, OGLUM06G02690, OGLUM05G06490, OGLUM08G04370, OGLUM07G20560, OGLUM08G14950, OGLUM07G07410, OGLUM05G22970, OGLUM08G21020, OGLUM03G09040, OGLUM12G20190, OGLUM04G30910, OGLUM07G11310, OGLUM05G29420, OGLUM06G08300, OGLUM12G07920, OGLUM12G20990, OGLUM04G27400,
OGLUM06G25050, OGLUM10G16040, EPlOGLuG00000000745, OGLUM05G22550, OGLUM05G17590, OGLUM02G25710, OGLUM05G11050, OGLUM02G33350, OGLUM11G22090, EPlOGLuG00000002745, OGLUM08G03730, OGLUM05G13390, OGLUM06G00070, OGLUM07G14550, OGLUM12G18870, OGLUM05G10320, OGLUM08G01220, OGLUM01G30190, OGLUM02G16800, OGLUM05G26850, OGLUM05G12650, OGLUM03G05410, OGLUM05G24540, OGLUM06G18000, OGLUM07G00900,
OGLUM02G17430, OGLUM04G01260, OGLUM07G06920, OGLUM02G25570, OGLUM12G07490, OGLUM04G01790, OGLUM06G29060, OGLUM08G10680, OGLUM05G16780, OGLUM08G17540, OGLUM07G26450, OGLUM05G09870, OGLUM04G02930, OGLUM12G19350, OGLUM03G34360, EPlOGLuG00000000576, OGLUM01G06630, OGLUM11G16120, OGLUM08G18030, OGLUM02G03620, OGLUM09G19170, OGLUM01G12990, OGLUM08G13920, OGLUM10G17090, OGLUM04G01980,
OGLUM05G07140, OGLUM09G14620, OGLUM05G09440, OGLUM05G02790, OGLUM03G11800, OGLUM01G00740, OGLUM12G12100, OGLUM02G18110, OGLUM01G23180, OGLUM01G11340, OGLUM01G18330, OGLUM06G27670, OGLUM08G15020, OGLUM06G05210, OGLUM02G11770, OGLUM05G03330, OGLUM01G04260, OGLUM09G05160, OGLUM06G16620, OGLUM03G03920, OGLUM05G01040, OGLUM02G13790, OGLUM10G12800, OGLUM10G01160, OGLUM10G19370,
OGLUM06G19800, OGLUM06G13050, OGLUM09G09630, OGLUM10G08960, OGLUM10G13220, OGLUM04G30160, OGLUM06G24880, OGLUM12G09880, OGLUM06G14620, OGLUM03G02540, OGLUM07G26460, OGLUM08G18050, OGLUM12G14910, OGLUM01G49390, OGLUM07G06630, OGLUM02G15850, OGLUM04G15300, OGLUM05G20970, OGLUM03G05660, OGLUM02G19980, OGLUM02G09460, OGLUM01G15660, OGLUM09G03750, OGLUM12G08850, OGLUM03G37130,
OGLUM09G07590, OGLUM01G45000, OGLUM05G10600, OGLUM07G00910, OGLUM06G15110, OGLUM06G24390, OGLUM06G14700, OGLUM02G31880, OGLUM01G05250, OGLUM01G05530, OGLUM11G17200, OGLUM11G20560, OGLUM02G06220, OGLUM12G16930, OGLUM03G32720, OGLUM12G21950, OGLUM11G07350, OGLUM12G08150, OGLUM08G14320, OGLUM09G10970, OGLUM09G08570, OGLUM09G03150, OGLUM06G02490, OGLUM07G04650, OGLUM08G02340,
OGLUM12G21820, OGLUM12G19770, OGLUM07G25010, OGLUM05G26230, OGLUM02G33420, OGLUM02G01320, OGLUM11G10150, OGLUM07G23530, OGLUM11G15550, OGLUM05G08740, OGLUM03G37900, OGLUM06G00910, OGLUM10G07310, OGLUM09G01060, OGLUM01G12860, OGLUM06G24640, OGLUM09G02970, OGLUM01G00870, OGLUM02G09480, OGLUM09G13970, OGLUM05G23190, OGLUM04G05090, OGLUM08G12130, OGLUM01G39340, OGLUM07G12880,
OGLUM03G36030, OGLUM06G08830, EPlOGLuG00000003206, OGLUM02G35050, EPlOGLuG00000002990, OGLUM12G16880, OGLUM02G33140, OGLUM01G09070, OGLUM06G12040, OGLUM01G18690, OGLUM10G07700, OGLUM09G13410, OGLUM02G36460, EPlOGLuG00000001132, OGLUM01G02920, OGLUM08G02590, OGLUM02G24320, OGLUM10G06270, OGLUM09G03960, OGLUM09G01430, OGLUM04G14080, OGLUM01G02900, OGLUM03G07190, OGLUM06G00430, OGLUM02G05620,
OGLUM11G18050, OGLUM12G14920, OGLUM02G11890, OGLUM01G07530, OGLUM05G05120, OGLUM08G19290, OGLUM01G29930, OGLUM11G19920, OGLUM05G10470, OGLUM12G15130, OGLUM05G06240, OGLUM08G23430, OGLUM06G25120, OGLUM07G05680, OGLUM06G13930, OGLUM04G03080, OGLUM06G06940, OGLUM02G24020, OGLUM04G19630, EPlOGLuG00000003320, OGLUM02G15740, OGLUM06G15250, OGLUM10G04700, OGLUM04G20550, EPlOGLuG00000001509,
OGLUM08G22330, OGLUM08G21210, OGLUM04G17310, OGLUM03G41260, OGLUM10G16350, OGLUM02G02590, OGLUM05G00050, OGLUM05G17430, OGLUM04G03660, OGLUM06G10940, OGLUM05G03860, OGLUM07G02430, OGLUM07G03930, EPlOGLuG00000000533, OGLUM09G05800, OGLUM07G18810, OGLUM03G33590, OGLUM06G29370, OGLUM03G38630, OGLUM10G10520, OGLUM02G11100, OGLUM12G14680, EPlOGLuG00000001811, OGLUM05G07000, OGLUM12G10880,
OGLUM07G01540, OGLUM11G20590, OGLUM12G05640, OGLUM12G05250, EPlOGLuG00000003298
